Organism: Massilia eurypsychrophila. Proteins placed by automatic annotation (unreviewed entries).

Sub-pathway: AMP from ADP
Step 1 of 1: adenylate kinase (EC 2.7.4.3). Genes: adk (CR105_12910, A0A2G8TGP2)
  AMP + ATP = 2 ADP [RHEA:12973]

Pathway: AMP biosynthesis via salvage pathway (purine metabolism) in Massilia eurypsychrophila.
